Pathway: Phenylalanine metabolism - Enterococcus devriesei
KEGG pathway ede00360
Organism: Enterococcus devriesei (Prokaryotes > Bacteria > Bacilli > Enterococcus)
Genes are placed on KEGG's reference pathway by orthology. The organism may not use every step.
Only part of this genome's gene assignments is listed here.
Class: Metabolism > Amino acid metabolism

## Reactions
- Phenylpyruvate <=> L-Phenylalanine. L-Phenylalanine + 2-Oxoglutarate <=> Phenylpyruvate + L-Glutamate (R00694, EC 2.6.1.9). Catalysed by histidinol-phosphate aminotransferase: hisC (AAEO79_03320).
- D-Phenylalanine <=> Phenylpyruvate. D-Phenylalanine + 2-Oxoglutarate <=> Phenylpyruvate + D-Glutamate (R01582, EC 2.6.1.21). Catalysed by D-alanine transaminase: dat (AAEO79_03635).
- 2-Phenylacetamide => Phenylacetic acid. 2-Phenylacetamide + H2O <=> Phenylacetic acid + Ammonia (R02540, EC 3.5.1.4). Catalysed by amidase: AAEO79_04635.
- Phenylethyl alcohol <=> Phenylacetaldehyde. Phenylethyl alcohol + NAD+ <=> Phenylacetaldehyde + NADH + H+ (R02611, EC 1.1.1.90). Catalysed by aryl-alcohol dehydrogenase: AAEO79_15300.
